MapMan bin: Vesicle trafficking > post-Golgi trafficking > vesicle tethering > RAB5-RAB7-dependent pathway > MON1-CCZ1 RAB7 nucleotide exchange factor complex > component MON1/SAND
Species: Eragrostis curvula
Database: MapMan bin assignment (PLAZA 5.0)
Identifier: 22.3.4.5.5.1
Parent bin: Vesicle trafficking > post-Golgi trafficking > vesicle tethering > RAB5-RAB7-dependent pathway > MON1-CCZ1 RAB7 nucleotide exchange factor complex

Genes assigned to this bin (1):
- EJB05_19037
